Organism: Lutzomyia longipalpis. Proteins placed by automatic annotation (unreviewed entries).

Member: L-serine-phosphatidylethanolamine phosphatidyltransferase (EC 2.7.8.29). Genes: LLOJ006585 (A0A1B0GJG7)
  a 1,2-diacyl-sn-glycero-3-phosphoethanolamine + L-serine = a 1,2-diacyl-sn-glycero-3-phospho-L-serine + ethanolamine [RHEA:27606]

Pathway: phosphatidylserine biosynthesis (phospholipid metabolism) in Lutzomyia longipalpis.
